RNA processing > RNA homeostasis > mRNA stress granule formation > regulatory factor (TZF)
Marchantia polymorpha, MapMan bin assignment (MapMan store resource 538)

Identifier: 16.4.9.2
Parent bin: RNA processing > RNA homeostasis > mRNA stress granule formation

Genes assigned to this bin (1):
- mapoly0104s0012
